Medicarpin biosynthesis

Organism: Papaver somniferum
Source: Plant Reactome R-PSO-1119453; GO: flavonoid phytoalexin biosynthetic process (GO:0009716)

Inferred computationally, by protein orthology, from the curated rice pathway; names of forms and residue numbers follow that pathway's proteins.

Part of: Secondary metabolism

Steps:

1. 2-hydroxyformononetin+NADPH->(-)-vestitone+NADP+
Equation: 2-hydroxyformononetin + NADPH + H+ → (-)-vestitone + NADP+
Compartment: cytosol
Enzyme or catalyst: Homologues of isoflavone reductase homolog IRL (LOC_OS01G01650.1), 2'-hydroxyisoflavone reductase activity (EC 1.3.1.45)
Where:
  Homologues of isoflavone reductase homolog IRL (LOC_OS01G01650.1) = any of C5167_010128, LOC113288242

Members (2): C5167_010128, LOC113288242